AGORA2 Cedecea davisae DSM 4568: Heme synthesis
Organism: Cedecea davisae DSM 4568
9 reactions and 9 genes.

reaction | equation | compartment | EC | gene rule | PMID
FCLTc: Ferrochelatase, Cytosol | Fe2+ + Protoporphyrin -> 2 H+ + Protoheme | cytosol | - | g.32230.CDS.3026 | -
HEMEOS: Heme O synthase | Farnesyl diphosphate + H2O + Protoheme -> Heme O + Diphosphate | cytosol | 2.5.1.- | g.32230.CDS.233 | -
G1SAT: glutamate-1-semialdehyde aminotransferase | L-Glutamate 1-semialdehyde <-> 5-Amino-4-oxopentanoate | cytosol | 5.4.3.8 | g.32230.CDS.723 | -
PPBNGS: Porphobilinogen Synthase | 2 5-Amino-4-oxopentanoate -> 2 H2O + H+ + Porphobilinogen | cytosol | 4.2.1.24 | g.32230.CDS.4281 | -
HMBS: Hydroxymethylbilane Synthase | H2O + 4 Porphobilinogen -> Hydroxymethylbilane + 4 Ammonium | cytosol | 2.5.1.61, 4.3.1.8 | g.32230.CDS.4439 | -
UPP3S: Uroporphyrinogen-Iii Synthase | Hydroxymethylbilane -> H2O + Uroporphyrinogen III | cytosol | 4.2.1.75 | g.32230.CDS.4211 or g.32230.CDS.724 | -
UPPDC1: Uroporphyrinogen Decarboxylase (Uroporphyrinogen Iii) | 4 H+ + Uroporphyrinogen III -> 4 CO2 + Coproporphyrinogen III | cytosol | 4.1.1.37 | g.32230.CDS.887 | -
CPPPGO: Coproporphyrinogen Oxidase (O2 Required) | Coproporphyrinogen III + 2 H+ + O2 -> 2 CO2 + 2 H2O + Protoporphyrinogen IX | cytosol | 1.3.3.3 | g.32230.CDS.3859 | -
UPPDC2b: uroporphyrinogen decarboxylase (uroporphyrinogen I) | UroporphyrinogenI + 4 H+ -> 4 CO2 + Coproporphyrinogen I | cytosol | 4.1.1.37 | g.32230.CDS.887 | -